EMBL GEMs Pseudorhodobacter antarcticus KCTC 23700: Transport
Organism: Pseudorhodobacter antarcticus KCTC 23700
71 reactions and 61 genes.
The model file names no subsystems; reactions are grouped by the subsystem or pathway that their identifiers have in BiGG, VMH, KEGG or MetaCyc, so a group may be only a fragment of its pathway.

1. 2 Phosphoglycolate transport inout via proton symport
   H+ [extracellular space] + 2-Phosphoglycolate [extracellular space] <-> 2-Phosphoglycolate [cytosol] + H+ [cytosol]

2. 3  AMP transport inout via proton symport
   3'-AMP [extracellular space] + H+ [extracellular space] <-> H+ [cytosol] + 3'-AMP [cytosol]

3. 3  CMP transport in via proton symport
   3'-cmp [extracellular space] + H+ [extracellular space] <-> H+ [cytosol] + 3'-cmp [cytosol]

4. Guanosine 3  phsophate transport inout via proton symport
   3'-GMP [extracellular space] + H+ [extracellular space] <-> H+ [cytosol] + 3'-GMP [cytosol]

5. 3  UMP transport in via proton symport
   3'-UMP [extracellular space] + H+ [extracellular space] <-> H+ [cytosol] + 3'-UMP [cytosol]

6. L-alanine transport via ABC system
   ATP [cytosol] + H2O [cytosol] + L-Alanine [extracellular space] -> ADP [cytosol] + L-Alanine [cytosol] + H+ [cytosol] + Phosphate [cytosol]
   Genes: WP_050519287.1 and WP_050519288.1 and WP_050519289.1 and WP_050519290.1 and WP_050520173.1

7. L-arabinose transport via proton symport
   L-Arabinose [extracellular space] + H+ [extracellular space] <-> L-Arabinose [cytosol] + H+ [cytosol]
   Genes: WP_050518960.1

8. L asparagine reversible transport via proton symport
   L-Asparagine [extracellular space] + H+ [extracellular space] <-> L-Asparagine [cytosol] + H+ [cytosol]

9. Cadmium transport out via ABC system, EC 3.6.3.46
   ATP [cytosol] + Cadmium [cytosol] + H2O [cytosol] -> ADP [cytosol] + H+ [cytosol] + Phosphate [cytosol] + Cadmium [extracellular space]
   Genes: WP_050518256.1

10. Choline sulfate transport in via ABC system
   ATP [cytosol] + H2O [cytosol] + Choline sulfate [extracellular space] -> ADP [cytosol] + H+ [cytosol] + Phosphate [cytosol] + Choline sulfate [cytosol]

11. COAt
   CoA [extracellular space] <-> CoA [cytosol]

12. Copper export via ATPase, EC 3.6.3.4
   ATP [cytosol] + Cu2+ [cytosol] + H2O [cytosol] -> ADP [cytosol] + H+ [cytosol] + Phosphate [cytosol] + Cu2+ [extracellular space]
   Genes: WP_050520369.1

13. D-alanine transport via proton symport
   D-Alanine [extracellular space] + H+ [extracellular space] <-> D-Alanine [cytosol] + H+ [cytosol]
   Genes: WP_050520745.1

14. Dextrin transport in via proton symport
   H+ [extracellular space] + Dextrin [extracellular space] -> H+ [cytosol] + Dextrin [cytosol]

15. Dihydroxyacetone transport via facilitated diffusion
   Dihydroxyacetone [extracellular space] <-> Dihydroxyacetone [cytosol]

16. D-serine transport via proton symport
   H+ [extracellular space] + D-Serine [extracellular space] <-> H+ [cytosol] + D-Serine [cytosol]
   Genes: WP_050520745.1

17. Iron (II) transport via ABC system
   ATP [cytosol] + H2O [cytosol] + Fe2+ [extracellular space] -> ADP [cytosol] + Fe2+ [cytosol] + H+ [cytosol] + Phosphate [cytosol]
   Genes: WP_050518080.1 and WP_050519674.1

18. Iron (III) transport via ABC system, EC 3.6.3.30
   ATP [cytosol] + H2O [cytosol] + Fe3+ [extracellular space] -> ADP [cytosol] + Fe3+ [cytosol] + H+ [cytosol] + Phosphate [cytosol]
   Genes: WP_050518080.1 and WP_050519674.1

19. D-fructose transport via PEP:Pyr PTS
   Phosphoenolpyruvate [cytosol] + D-Fructose [extracellular space] -> D-Fructose 1-phosphate [cytosol] + Pyruvate [cytosol]
   Genes: WP_050520151.1

20. D-galactonate transport via proton symport, reversible
   D-Galactonate [extracellular space] + H+ [extracellular space] <-> D-Galactonate [cytosol] + H+ [cytosol]

21. Galactarate transport in via proton symport
   H+ [extracellular space] + D Galactarate [extracellular space] -> H+ [cytosol] + D Galactarate [cytosol]

22. D galactose transport in via proton symport
   D-Galactose [extracellular space] + H+ [extracellular space] -> D-Galactose [cytosol] + H+ [cytosol]
   Genes: WP_050518960.1 or WP_082224758.1

23. D-glucose transport via ABC system, EC 3.6.3.17
   ATP [cytosol] + H2O [cytosol] + D-Glucose [extracellular space] -> ADP [cytosol] + D-Glucose [cytosol] + H+ [cytosol] + Phosphate [cytosol]
   Genes: WP_050519253.1 and WP_050519298.1 and WP_050519483.1

24. L-glutamine transport via ABC system, EC 3.6.3.21
   ATP [cytosol] + H2O [cytosol] + L-Glutamine [extracellular space] -> ADP [cytosol] + L-Glutamine [cytosol] + H+ [cytosol] + Phosphate [cytosol]
   Genes: WP_050518773.1 and WP_050518774.1 and WP_050520399.1

25. L-glutamate transport via ABC system, EC 3.6.3.21
   ATP [cytosol] + H2O [cytosol] + L-Glutamate [extracellular space] -> ADP [cytosol] + L-Glutamate [cytosol] + H+ [cytosol] + Phosphate [cytosol]
   Genes: WP_050520399.1 and WP_050521268.1

26. Glycine transport via ABC system
   ATP [cytosol] + H2O [cytosol] + Glycine [periplasm] -> ADP [cytosol] + Glycine [cytosol] + H+ [cytosol] + Phosphate [cytosol]
   Genes: WP_050521196.1 and WP_050521197.1 and WP_050521198.1 and WP_050521199.1

27. Glycine betaine transport via proton symport, reversible
   Glycine betaine [extracellular space] + H+ [extracellular space] <-> Glycine betaine [cytosol] + H+ [cytosol]
   Genes: WP_050519572.1 or WP_050521100.1

28. Sn-Glycerol 3-phosphate transport via ABC system, EC 3.6.3.20
   ATP [cytosol] + H2O [cytosol] + Glycerol 3-phosphate [extracellular space] -> ADP [cytosol] + Glycerol 3-phosphate [cytosol] + H+ [cytosol] + Phosphate [cytosol]
   Genes: (WP_050518515.1 and WP_050518516.1 and WP_050518540.1) or (WP_050519295.1 and WP_050519296.1 and WP_050519297.1 and WP_050519298.1)

29. Hexadecanoate transport via proton symport
   H+ [periplasm] + Hexadecanoate (n-C16:0) [periplasm] -> H+ [cytosol] + Hexadecanoate (n-C16:0) [cytosol]

30. Hexanesulfonate transport via ABC system
   ATP [cytosol] + H2O [cytosol] + Hexanesulfonate [extracellular space] -> ADP [cytosol] + H+ [cytosol] + Phosphate [cytosol] + Hexanesulfonate [cytosol]

31. Mercury transport
   Hg2+ [extracellular space] <-> Hg2+ [cytosol]

32. Indoleacetaldehyde transport  extracellular
   Indole 3 acetaldehyde [cytosol] <-> Indole 3 acetaldehyde [extracellular space]

33. L-isoleucine transport via ABC system
   ATP [cytosol] + H2O [cytosol] + L-Isoleucine [extracellular space] -> ADP [cytosol] + H+ [cytosol] + L-Isoleucine [cytosol] + Phosphate [cytosol]
   Genes: WP_050519287.1 and WP_050519288.1 and WP_050519289.1 and WP_050519290.1 and WP_050520173.1

34. Inositol transport in via proton symport
   H+ [extracellular space] + Myo-Inositol [extracellular space] <-> H+ [cytosol] + Myo-Inositol [cytosol]

35. L-leucine transport via ABC system
   ATP [cytosol] + H2O [cytosol] + L-Leucine [extracellular space] -> ADP [cytosol] + H+ [cytosol] + L-Leucine [cytosol] + Phosphate [cytosol]
   Genes: WP_050519287.1 and WP_050519288.1 and WP_050519289.1 and WP_050519290.1 and WP_050520173.1

36. L lysine transport out via proton antiport reversible
   L-Lysine [cytosol] + H+ [extracellular space] -> H+ [cytosol] + L-Lysine [extracellular space]
   Genes: WP_050518399.1

37. D malate transport in via proton symport
   H+ [extracellular space] + D-Malate [extracellular space] -> H+ [cytosol] + D-Malate [cytosol]

38. Maltose transport via ABC system, EC 3.6.3.19
   ATP [cytosol] + H2O [cytosol] + Maltose [extracellular space] -> ADP [cytosol] + H+ [cytosol] + Maltose [cytosol] + Phosphate [cytosol]
   Genes: WP_050519253.1 and WP_050519298.1 and WP_050519483.1

39. MALTHPabc
   ATP [cytosol] + H2O [cytosol] + Maltoheptaose [extracellular space] -> ADP [cytosol] + H+ [cytosol] + Maltoheptaose [cytosol] + Phosphate [cytosol]
   Genes: WP_050519253.1 and WP_050519298.1 and WP_050519483.1

40. MAN6P transport inout via proton symport
   H+ [extracellular space] + D-Mannose 6-phosphate [extracellular space] <-> H+ [cytosol] + D-Mannose 6-phosphate [cytosol]

41. Magnesium transport in/out via permease (no H+)
   Magnesium [extracellular space] -> Magnesium [cytosol]
   Genes: WP_050520723.1

42. Manganese transport via ABC system, EC 3.6.3.35
   ATP [cytosol] + H2O [cytosol] + Mn2+ [extracellular space] -> ADP [cytosol] + H+ [cytosol] + Mn2+ [cytosol] + Phosphate [cytosol]
   Genes: WP_050520878.1 and WP_050520879.1 and WP_050520880.1 and WP_050520903.1

43. Ammonia ireversible transport (periplasm)
   H+ [periplasm] + Ammonium [periplasm] -> H+ [cytosol] + Ammonium [cytosol]
   Genes: WP_050521479.1

44. Nickel transport via ABC system, EC 3.6.3.24
   ATP [cytosol] + H2O [cytosol] + Nickel [extracellular space] -> ADP [cytosol] + H+ [cytosol] + Nickel [cytosol] + Phosphate [cytosol]

45. O-antigen unit (O5) translocase
   H+ [periplasm] + Undecaprenyl diphosphate galactose-rhamnose-mannose-abequose-acetyl [cytosol] -> H+ [cytosol] + Undecaprenyl diphosphate galactose-rhamnose-mannose-abequose-acetyl [periplasm]

46. O-antigen unit (O5) translocase
   Undecaprenyl diphosphate galactose-rhamnose-mannose-abequose-acetyl [periplasm] -> Undecaprenyl diphosphate galactose-rhamnose-mannose-abequose-acetyl [extracellular space]

47. Octadecanoate transport via proton symport
   H+ [periplasm] + Octadecanoate (n-C18:0) [periplasm] -> H+ [cytosol] + Octadecanoate (n-C18:0) [cytosol]

48. Octadecenoate transport via proton symport
   H+ [periplasm] + Octadecenoate (n-C18:1) [periplasm] -> H+ [cytosol] + Octadecenoate (n-C18:1) [cytosol]

49. Pdima translocase
   Phthiocerol dimycocerosate A (Mtb) [cytosol] -> Phthiocerol dimycocerosate A (Mtb) [extracellular space]

50. Phosphate transport via ABC system, EC 3.6.3.27
   ATP [cytosol] + H2O [cytosol] + Phosphate [extracellular space] -> ADP [cytosol] + H+ [cytosol] + 2 Phosphate [cytosol]
   Genes: WP_050519736.1

51. Phosphate transport in/out via three Na+ symporter
   3 Sodium [extracellular space] + Phosphate [extracellular space] -> 3 Sodium [cytosol] + Phosphate [cytosol]
   Genes: WP_050520018.1

52. Putrescine transport via ABC system, EC 3.6.3.31
   ATP [cytosol] + H2O [cytosol] + Putrescine [extracellular space] -> ADP [cytosol] + H+ [cytosol] + Phosphate [cytosol] + Putrescine [cytosol]
   Genes: (WP_050518031.1 and WP_050518992.1 and WP_050518993.1 and WP_050520593.1) or (WP_050518992.1 and WP_050518993.1 and WP_050519002.1 and WP_050521054.1)

53. Raffinose transport in via proton symport
   H+ [extracellular space] + Raffinose [extracellular space] -> H+ [cytosol] + Raffinose [cytosol]

54. D-ribose transport via ABC system, EC 3.6.3.17
   ATP [cytosol] + H2O [cytosol] + D-Ribose [extracellular space] -> ADP [cytosol] + H+ [cytosol] + Phosphate [cytosol] + D-Ribose [cytosol]
   Genes: WP_050519253.1 and WP_050519298.1 and WP_050519483.1

55. Sulfate transport in via proton symport
   H+ [extracellular space] + Sulfate [extracellular space] -> H+ [cytosol] + Sulfate [cytosol]
   Genes: WP_050518950.1 or WP_050520590.1 or WP_050521147.1

56. Spermidine transport via ABC system, EC 3.6.3.31
   ATP [cytosol] + H2O [cytosol] + Spermidine [extracellular space] -> ADP [cytosol] + H+ [cytosol] + Phosphate [cytosol] + Spermidine [cytosol]
   Genes: WP_050518031.1 and WP_050518992.1 and WP_050518993.1 and WP_050520593.1

57. Sulfur diffusion
   Sulfur [extracellular space] <-> Sulfur [cytosol]
   Genes: none (spontaneous)

58. Sucrose transport via PEP:Pyr PTS
   Phosphoenolpyruvate [cytosol] + Sucrose [extracellular space] -> Pyruvate [cytosol] + Sucrose 6-phosphate [cytosol]

59. Sucrose ABC transporter (periplasm)
   ATP [cytosol] + H2O [cytosol] + Sucrose [periplasm] -> ADP [cytosol] + H+ [cytosol] + Phosphate [cytosol] + Sucrose [cytosol]
   Genes: WP_050519480.1 and WP_050520249.1 and WP_050520250.1 and WP_050520251.1

60. Sulfate transport via ABC system, EC 3.6.3.25
   ATP [cytosol] + H2O [cytosol] + Sulfate [extracellular space] -> ADP [cytosol] + H+ [cytosol] + Phosphate [cytosol] + Sulfate [cytosol]
   Genes: WP_050518950.1

61. Tartrate/succinate antiporter
   Succinate [cytosol] + L-tartrate [extracellular space] <-> L-tartrate [cytosol] + Succinate [extracellular space]

62. Thiamine transport via ABC system
   ATP [cytosol] + H2O [cytosol] + Thiamin [extracellular space] -> ADP [cytosol] + H+ [cytosol] + Phosphate [cytosol] + Thiamin [cytosol]
   Genes: WP_050521446.1 and WP_050521447.1 and WP_050521448.1

63. Trehalose  transport via ABC system
   ATP [cytosol] + H2O [cytosol] + Trehalose [extracellular space] -> ADP [cytosol] + H+ [cytosol] + Phosphate [cytosol] + Trehalose [cytosol]
   Genes: WP_050519253.1 and WP_050519298.1 and WP_050519483.1

64. Trehalose transport via PEP:Pyr PTS, EC 2.7.1.69
   Phosphoenolpyruvate [cytosol] + Trehalose [extracellular space] -> Pyruvate [cytosol] + Alpha,alpha'-Trehalose 6-phosphate [cytosol]

65. Thiosulfate transport via ABC system, EC 3.6.3.25
   ATP [cytosol] + H2O [cytosol] + Thiosulfate [extracellular space] -> ADP [cytosol] + H+ [cytosol] + Phosphate [cytosol] + Thiosulfate [cytosol]
   Genes: WP_050518950.1

66. Tetradecanoate transport via proton symport
   H+ [periplasm] + Tetradecanoate (n-C14:0) [periplasm] -> H+ [cytosol] + Tetradecanoate (n-C14:0) [cytosol]

67. Urate permease
   H+ [extracellular space] + Urate [extracellular space] <-> H+ [cytosol] + Urate [cytosol]
   Genes: WP_050520510.1

68. L-valine transport via ABC system
   ATP [cytosol] + H2O [cytosol] + L-Valine [extracellular space] -> ADP [cytosol] + H+ [cytosol] + Phosphate [cytosol] + L-Valine [cytosol]
   Genes: WP_050519287.1 and WP_050519288.1 and WP_050519289.1 and WP_050519290.1 and WP_050520173.1

69. Xanthine transport in via proton symport
   H+ [extracellular space] + Xanthine [extracellular space] -> H+ [cytosol] + Xanthine [cytosol]
   Genes: WP_050520510.1

70. D-xylose transport via ABC system
   ATP [cytosol] + H2O [cytosol] + D-Xylose [extracellular space] -> ADP [cytosol] + H+ [cytosol] + Phosphate [cytosol] + D-Xylose [cytosol]
   Genes: (WP_050519253.1 and WP_050519298.1 and WP_050519483.1) or (WP_050520094.1 and WP_050520095.1 and WP_050521511.1)

71. D-xylose transport in via proton symport
   H+ [extracellular space] + D-Xylose [extracellular space] -> H+ [cytosol] + D-Xylose [cytosol]
   Genes: WP_050518960.1 or WP_082224758.1

Genes: WP_050519287.1, WP_050519288.1, WP_050519289.1, WP_050519290.1, WP_050520173.1, WP_050518960.1, WP_050518256.1, WP_050520369.1, WP_050520745.1, WP_050518080.1, WP_050519674.1, WP_050520151.1, WP_082224758.1, WP_050519253.1, WP_050519298.1, WP_050519483.1, WP_050518773.1, WP_050518774.1, WP_050520399.1, WP_050521268.1, WP_050521196.1, WP_050521197.1, WP_050521198.1, WP_050521199.1, WP_050519572.1, WP_050521100.1, WP_050518515.1, WP_050518516.1, WP_050518540.1, WP_050519295.1, WP_050519296.1, WP_050519297.1, WP_050518399.1, WP_050520723.1, WP_050520878.1, WP_050520879.1, WP_050520880.1, WP_050520903.1, WP_050521479.1, WP_050519736.1, WP_050520018.1, WP_050518031.1, WP_050518992.1, WP_050518993.1, WP_050520593.1, WP_050519002.1, WP_050521054.1, WP_050518950.1, WP_050520590.1, WP_050521147.1, WP_050519480.1, WP_050520249.1, WP_050520250.1, WP_050520251.1, WP_050521446.1, WP_050521447.1, WP_050521448.1, WP_050520510.1, WP_050520094.1, WP_050520095.1, WP_050521511.1